A KEGG organism pathway
Organism: Thermomicrobium roseum (Prokaryotes > Bacteria > Thermomicrobiota > Thermomicrobium)
Genes are placed on KEGG's reference pathway by orthology. The organism may not use every step.
Only part of this genome's gene assignments is listed here.

Reaction sequence 1 (genes listed for only part of it):
1) Chorismate <=> Isochorismate (R01717, EC 5.4.4.2). Catalysed by menaquinone-specific isochorismate synthase: trd_A0262.
2) Isochorismate => 2-Succinyl-5-enolpyruvyl-6-hydroxy-3-cyclohexene-1-carboxylate. Isochorismate + 2-Oxoglutarate <=> 2-Succinyl-5-enolpyruvyl-6-hydroxy-3-cyclohexene-1-carboxylate + CO2 (R08165, EC 2.2.1.9). Catalysed by 2-succinyl-5-enolpyruvyl-6-hydroxy-3-cyclohexene-1-carboxylate synthase: menD (trd_A0261).
3) 2-Succinyl-5-enolpyruvyl-6-hydroxy-3-cyclohexene-1-carboxylate => (1R,6R)-6-Hydroxy-2-succinylcyclohexa-2,4-diene-1-carboxylate. 2-Succinyl-5-enolpyruvyl-6-hydroxy-3-cyclohexene-1-carboxylate <=> (1R,6R)-6-Hydroxy-2-succinylcyclohexa-2,4-diene-1-carboxylate + Pyruvate (R08166, EC 4.2.99.20). Catalysed by 2-succinyl-6-hydroxy-2,4-cyclohexadiene-1-carboxylate synthase: trd_A0259.
4) (1R,6R)-6-Hydroxy-2-succinylcyclohexa-2,4-diene-1-carboxylate => 2-Succinylbenzoate. 2-Succinylbenzoate + H2O <=> (1R,6R)-6-Hydroxy-2-succinylcyclohexa-2,4-diene-1-carboxylate (R04031, EC 4.2.1.113). Catalysed by o-succinylbenzoate synthase: menC (trd_A0306).
5) 2-Succinylbenzoate => 2-Succinylbenzoyl-CoA. ATP + 2-Succinylbenzoate + CoA <=> AMP + Diphosphate + 2-Succinylbenzoyl-CoA (R04030, EC 6.2.1.26). Catalysed by o-succinylbenzoate---CoA ligase: menE (trd_A0308).
6) 2-Succinylbenzoyl-CoA <=> 1,4-Dihydroxy-2-naphthoyl-CoA. 2-Succinylbenzoyl-CoA <=> 1,4-Dihydroxy-2-naphthoyl-CoA + H2O (R07263, EC 4.1.3.36). Catalysed by naphthoate synthase: menB (trd_A0304).
7) 1,4-Dihydroxy-2-naphthoyl-CoA => 1,4-Dihydroxy-2-naphthoate. Reaction R07262.
8) 1,4-Dihydroxy-2-naphthoate + all-trans-Polyprenyl diphosphate => Demethylmenaquinol. all-trans-Polyprenyl diphosphate + 1,4-Dihydroxy-2-naphthoate <=> Demethylmenaquinol + Diphosphate + CO2 (R10757, EC 2.5.1.74). Catalysed by 1,4-dihydroxy-2-naphthoate polyprenyltransferase: menA (trd_A0305).
9) Demethylmenaquinol => Menaquinol. Demethylmenaquinol + S-Adenosyl-L-methionine <=> Menaquinol + S-Adenosyl-L-homocysteine (R09736, EC 2.1.1.163). Catalysed by demethylmenaquinone methyltransferase / 2-methoxy-6-polyprenyl-1,4-benzoquinol methylase: trd_A0909.

Further reactions:
  2-Methoxy-6-all-trans-polyprenyl-1,4-benzoquinol => 5-Methoxy-2-methyl-3-(all-trans-polyprenyl)benzene-1,4-diol. S-Adenosyl-L-methionine + 2-Methoxy-6-all-trans-polyprenyl-1,4-benzoquinol <=> S-Adenosyl-L-homocysteine + 5-Methoxy-2-methyl-3-(all-trans-polyprenyl)benzene-1,4-diol (R09737, EC 2.1.1.201). Catalysed by demethylmenaquinone methyltransferase / 2-methoxy-6-polyprenyl-1,4-benzoquinol methylase: trd_A0909.
  2-Polyprenyl-6-methoxy-1,4-benzoquinone + S-Adenosyl-L-methionine <=> 2-Polyprenyl-3-methyl-6-methoxy-1,4-benzoquinone + S-Adenosyl-L-homocysteine (R08774). Catalysed by demethylmenaquinone methyltransferase / 2-methoxy-6-polyprenyl-1,4-benzoquinol methylase: trd_A0909.

This pathway is Ubiquinone and other terpenoid-quinone biosynthesis - Thermomicrobium roseum.
KEGG pathway tro00130
Class: Metabolism > Metabolism of cofactors and vitamins

Ubiquinone (UQ), also called coenzyme Q, and plastoquinone (PQ) are electron carriers in oxidative phosphorylation and photosynthesis, respectively. The quinoid nucleus of ubiquinone is derived from the shikimate pathway; 4-hydroxybenzoate is directly formed from chorismate in bacteria, while it can be formed from either chorismate or tyrosine in yeast. The following biosynthesis of terpenoid moiety involves reactions of prenylation, decarboxylation, and three hydroxylations alternating with three methylations. The order of these reactions are somewhat different between bacteria and yeast. Phylloquinone (vitamin K1), menaquinone (vitamin K2), and tocopherol (vitamin E) are fat-soluble vitamins. Phylloquinone is a compound present in all photosynthetic plants serving as a cofactor for photosystem I-mediated electron transport. Menaquinone is an obligatory component of the electron-transfer pathway in bacteria.
